MapMan bin: Solute transport > channels > VIC superfamily > cyclic nucleotide-gated cation channel (CNGC)
Species: Glycine max
Database: MapMan bin assignment (PLAZA 5.0)
Identifier: 24.3.2.4
Parent bin: Solute transport > channels > VIC superfamily

Genes assigned to this bin (39):
LOC100802812, LOC100804375, LOC100811847, LOC100798945, LOC100796761, LOC100783341, LOC100785326, LOC100816236, LOC100527422, LOC100795201, LOC100815543, LOC100801879, LOC100797784, LOC100786868, LOC112997782, LOC100795427, LOC100781973, LOC100820202, LOC100795955, LOC100800795, LOC100798823, LOC100785556, LOC100810967, LOC100810453, LOC100815774,
LOC100810471, LOC100784309, LOC102669345, LOC100784327, LOC100791992, LOC100801032, Glyma.16G218100, LOC100815308, LOC100808425, LOC100817516, LOC100794895, LOC100782506, LOC100783672, LOC100803334
